Secondary metabolism > terpenoids > carotenoid biosynthesis > apocarotenoids > class-CCD1 carotenoid cleavage dioxygenase
Cenchrus purpureus, MapMan bin assignment (PLAZA 5.0)

Identifier: 9.1.6.3.1
Parent bin: Secondary metabolism > terpenoids > carotenoid biosynthesis > apocarotenoids

Genes assigned to this bin (2):
- GWHGAORA063926
- GWHGAORA065030
